Organism: Rattus norvegicus
EC: 1.14.13.-; 1.14.13.n7

Function
Metabolizes several precarcinogens, drugs, and solvents to reactive metabolites.

Reactions catalysed
Caffeine + NADH + Oxygen => Theobromine + NAD + Water + Formaldehyde
Caffeine + NADH + Oxygen => Theophylline + NAD + Water + Formaldehyde
Caffeine + Oxygen + Water => 1,3,7-Trimethyluric acid + Hydrogen peroxide
Ethanol + Oxygen + NADPH => Acetaldehyde + Water + NADP
Arachidonic acid + Oxygen => 19(S)-HETE + Water
Acetylhydrazine + NADPH + Hydrogen Ion + Oxygen => NADP + Water + Hepatotoxins

Enzyme or complex: Cytochrome P450 2E1 (Cyp2e1, UniProt P05182)